Pathway: Xylene degradation - Streptomyces chartreusis
KEGG pathway scha00622
Organism: Streptomyces chartreusis (Prokaryotes > Bacteria > Actinomycetota > Streptomyces)
The steps and any description are KEGG's general ones. This genome's genes are matched to them by orthology.
Class: Metabolism > Xenobiotics biodegradation and metabolism

Xylene degradation, xylene => methylbenzoate (module M00537, partly present):
Step 1: p-Xylene => 4-Methylbenzyl alcohol. Reaction R05288. No gene is listed for this step.
Step 2: 4-Methylbenzyl alcohol => p-Tolualdehyde. 4-Methylbenzyl alcohol + NAD+ <=> p-Tolualdehyde + NADH + H+ (R05282, EC 1.1.1.90). Catalysed by aryl-alcohol dehydrogenase: CP983_03195.
Step 3: p-Tolualdehyde => Toluate. p-Tolualdehyde + NADP+ + H2O <=> Toluate + NADPH + H+ (R05289, EC 1.2.1.28). Catalysed by benzaldehyde dehydrogenase (NAD): CP983_03855.
Step 4: New starting compound: o-Xylene => 2-Methylbenzyl alcohol. Reaction R05442. No gene is listed for this step.
Step 5: 2-Methylbenzyl alcohol => 2-Methylbenzaldehyde. 2-Methylbenzyl alcohol + NAD+ <=> 2-Methylbenzaldehyde + NADH + H+ (R05348, EC 1.1.1.90). Catalysed by aryl-alcohol dehydrogenase: CP983_03195.
Step 6: 2-Methylbenzaldehyde => o-Toluate. 2-Methylbenzaldehyde + NADP+ + H2O <=> o-Toluate + NADPH + H+ (R05663, EC 1.2.1.28). Catalysed by benzaldehyde dehydrogenase (NAD): CP983_03855.
Step 7: New starting compound: m-Xylene => 3-Methylbenzyl alcohol. Reaction R05443. No gene is listed for this step.
Step 8: 3-Methylbenzyl alcohol => 3-Methylbenzaldehyde. 3-Methylbenzyl alcohol + NAD+ <=> 3-Methylbenzaldehyde + NADH + H+ (R05347, EC 1.1.1.90). Catalysed by aryl-alcohol dehydrogenase: CP983_03195.
Step 9: 3-Methylbenzaldehyde => m-Methylbenzoate. 3-Methylbenzaldehyde + NADP+ + H2O <=> m-Methylbenzoate + NADPH + H+ (R05664, EC 1.2.1.28). Catalysed by benzaldehyde dehydrogenase (NAD): CP983_03855.

Further reactions:
2-Hydroxy-2,4-pentadienoate => 4-Hydroxy-2-oxopentanoate. 2-Hydroxy-2,4-pentadienoate + H2O <=> 4-Hydroxy-2-oxopentanoate (R02601, EC 4.2.1.80). Catalysed by 2-keto-4-pentenoate hydratase: CP983_10650.
4-Hydroxy-2-oxopentanoate => Pyruvate + Acetaldehyde. Acetaldehyde + Pyruvate <=> 4-Hydroxy-2-oxopentanoate (R00750, EC 4.1.3.39). Catalysed by 4-hydroxy 2-oxovalerate aldolase: dmpG (CP983_10660).
Acetaldehyde <=> Acetyl-CoA. Acetaldehyde + CoA + NAD+ <=> Acetyl-CoA + NADH + H+ (R00228, EC 1.2.1.10). Catalysed by acetaldehyde dehydrogenase: CP983_10655.
2-Hydroxy-5-methyl-cis,cis-muconic semialdehyde => 2-Hydroxy-5-methyl-cis,cis-muconate. 2-Hydroxy-5-methyl-cis,cis-muconic semialdehyde + NAD+ + H2O <=> 2-Hydroxy-5-methyl-cis,cis-muconate + NADH + H+ (R05353, EC 1.2.1.85). Catalysed by aminomuconate-semialdehyde/2-hydroxymuconate-6-semialdehyde dehydrogenase: CP983_05180.
